Organism: Cucumis sativus
Source: MapMan bin assignment (MapMan store resource 536)

Genes assigned to this bin (1):
- csav3_5g029430

MapMan bin: Protein translocation > nucleus > nuclear pore complex (NPC) > cytoplasmic filaments > nucleoporin (NUP214)
Identifier: 23.5.1.7.1
Parent bin: Protein translocation > nucleus > nuclear pore complex (NPC) > cytoplasmic filaments
